Organism: Arabidopsis thaliana
Source: MapMan bin assignment (MapMan store resource 532)

Genes assigned to this bin (2):
- RGTA1 (RAB geranylgeranyl transferase alpha subunit 1)
- RGTA2 (RAB geranylgeranyl transferase alpha subunit 2)

MapMan bin: Vesicle trafficking > multi-pathway trafficking regulation > vesicle tethering > RAB-GTPase membrane association > RAB-GTPase geranylgeranyltransferase (RGT) complex > subunit alpha
Identifier: 22.5.2.4.1.1
Parent bin: Vesicle trafficking > multi-pathway trafficking regulation > vesicle tethering > RAB-GTPase membrane association > RAB-GTPase geranylgeranyltransferase (RGT) complex
